Organism: Selaginella moellendorffii
Source: MapMan bin assignment (PLAZA 5.0)

Genes assigned to this bin (20):
SMO351G0387, SMO266G0109, SMO329G0043, SMO196G0262, SMO348G0044, SMO332G0014, SMO172G0076, SMO169G0229, SMO134G0051, SMO116G0005, SMO228G0190, SMO239G0195, SMO361G0324, SMO358G0077, SMO348G0065, SMO134G0188, SMO196G0160, SMO116G0297, SMO340G0254, SMO117G0323

MapMan bin: Protein modification > phosphorylation > TKL protein kinase superfamily > protein kinase (MAP3K-RAF)
Identifier: 18.4.1.30
Parent bin: Protein modification > phosphorylation > TKL protein kinase superfamily
